Organism: Ceratophyllum demersum
Source: MapMan bin assignment (PLAZA 5.0)

Genes assigned to this bin (37):
CDE01G0384, CDE01G0569, CDE01G0772, CDE02G0660, CDE02G0816, CDE02G2802, CDE02G2848, CDE02G2999, CDE02G3194, CDE02G4583, CDE04G0908, CDE04G1053, CDE04G1865, CDE04G1886, CDE05G0448, CDE05G2267, CDE05G2504, CDE06G0210, CDE06G1131, CDE06G1254, CDE06G2763, CDE06G2824, CDE07G0398, CDE07G1025, CDE07G1383,
CDE07G1630, CDE08G0302, CDE08G0944, CDE08G1474, CDE08G1674, CDE09G0033, CDE09G0685, CDE09G0960, CDE10G0140, CDE10G0777, CDE11G0749, CDE12G0735

MapMan bin: Solute transport > primary active transport > ABC superfamily > ABC2 family > subfamily ABCG transporter
Identifier: 24.1.3.2.2
Parent bin: Solute transport > primary active transport > ABC superfamily > ABC2 family
